Galactose metabolism in Syncephalis pseudoplumigaleata

Class: Carbohydrate metabolism. Proteins placed by automatic annotation (unreviewed entries).

Member: galactokinase (EC 2.7.1.6). Genes: SYNPS1DRAFT_5516 (A0A4P9Z3A5)
  alpha-D-galactose + ATP = alpha-D-galactose 1-phosphate + ADP + H(+) [RHEA:13553]
Member: UDP-glucose 4-epimerase (EC 5.1.3.2). Genes: SYNPS1DRAFT_12858 (A0A4P9Z664)
  UDP-alpha-D-glucose = UDP-alpha-D-galactose [RHEA:22168]
